Pathway: Fatty acid elongation - Pelecanus crispus (Dalmatian pelican)
KEGG pathway pcri00062
Organism: Pelecanus crispus (Dalmatian pelican) (Eukaryotes > Animals > Birds > other Neoaves)
Genes are placed on KEGG's reference pathway by orthology. The organism may not use every step.
Class: Metabolism > Lipid metabolism

[Fatty acid elongation in mitochondria (module M00085, complete in this genome)]
1) Acyl-CoA + Acetyl-CoA => 3-Oxoacyl-CoA. Acyl-CoA + Acetyl-CoA <=> CoA + 3-Oxoacyl-CoA (R00391, EC 2.3.1.16). Catalysed by acetyl-CoA acyltransferase 2: ACAA2 (104025677); acetyl-CoA acyltransferase: HADHB (104036957).
2) 3-Oxoacyl-CoA <=> (3S)-3-Hydroxyacyl-CoA. (3S)-3-Hydroxyacyl-CoA + NAD+ <=> 3-Oxoacyl-CoA + NADH + H+ (R01778, EC 1.1.1.211, 1.1.1.35). Catalysed by 3-hydroxyacyl-CoA dehydrogenase: HADH (104034614); enoyl-CoA hydratase / long-chain 3-hydroxyacyl-CoA dehydrogenase: HADHA (104034514).
3) (3S)-3-Hydroxyacyl-CoA <=> trans-2,3-Dehydroacyl-CoA. (3S)-3-Hydroxyacyl-CoA <=> trans-2,3-Dehydroacyl-CoA + H2O (R02685, EC 4.2.1.17). Catalysed by enoyl-CoA hydratase / long-chain 3-hydroxyacyl-CoA dehydrogenase: HADHA.
4) trans-2,3-Dehydroacyl-CoA => Acyl-CoA. Acyl-CoA + NADP+ <=> trans-2,3-Dehydroacyl-CoA + NADPH + H+ (R07162, EC 1.3.1.38). Catalysed by mitochondrial enoyl-[acyl-carrier protein] reductase / trans-2-enoyl-CoA reductase: MECR (104030326).
5) From the substrate of step 1: Butanoyl-CoA + Acetyl-CoA => 3-Oxohexanoyl-CoA. Acetyl-CoA + Butanoyl-CoA <=> CoA + 3-Oxohexanoyl-CoA (R01177, EC 2.3.1.16). Catalysed by acetyl-CoA acyltransferase 2: ACAA2; acetyl-CoA acyltransferase: HADHB.
6) 3-Oxohexanoyl-CoA <=> (S)-Hydroxyhexanoyl-CoA. (S)-Hydroxyhexanoyl-CoA + NAD+ <=> 3-Oxohexanoyl-CoA + NADH + H+ (R04748, EC 1.1.1.211, 1.1.1.35). Catalysed by 3-hydroxyacyl-CoA dehydrogenase: HADH; enoyl-CoA hydratase / long-chain 3-hydroxyacyl-CoA dehydrogenase: HADHA.
7) (S)-Hydroxyhexanoyl-CoA <=> trans-Hex-2-enoyl-CoA. (S)-Hydroxyhexanoyl-CoA <=> trans-Hex-2-enoyl-CoA + H2O (R04749, EC 4.2.1.17). Catalysed by enoyl-CoA hydratase / long-chain 3-hydroxyacyl-CoA dehydrogenase: HADHA.
8) trans-Hex-2-enoyl-CoA => Hexanoyl-CoA. trans-Hex-2-enoyl-CoA + NADPH + H+ <=> Hexanoyl-CoA + NADP+ (R06985, EC 1.3.1.38). Catalysed by mitochondrial enoyl-[acyl-carrier protein] reductase / trans-2-enoyl-CoA reductase: MECR.
9) Hexanoyl-CoA + Acetyl-CoA => 3-Oxooctanoyl-CoA. Hexanoyl-CoA + Acetyl-CoA <=> CoA + 3-Oxooctanoyl-CoA (R04747, EC 2.3.1.16). Catalysed by acetyl-CoA acyltransferase 2: ACAA2; acetyl-CoA acyltransferase: HADHB.
10) 3-Oxooctanoyl-CoA <=> (S)-3-Hydroxyoctanoyl-CoA. (S)-3-Hydroxyoctanoyl-CoA + NAD+ <=> 3-Oxooctanoyl-CoA + NADH + H+ (R04745, EC 1.1.1.211, 1.1.1.35). Catalysed by 3-hydroxyacyl-CoA dehydrogenase: HADH; enoyl-CoA hydratase / long-chain 3-hydroxyacyl-CoA dehydrogenase: HADHA.
11) (S)-3-Hydroxyoctanoyl-CoA <=> trans-Oct-2-enoyl-CoA. (S)-3-Hydroxyoctanoyl-CoA <=> trans-Oct-2-enoyl-CoA + H2O (R04746, EC 4.2.1.17). Catalysed by enoyl-CoA hydratase / long-chain 3-hydroxyacyl-CoA dehydrogenase: HADHA.
12) trans-Oct-2-enoyl-CoA => Octanoyl-CoA. Octanoyl-CoA + NADP+ <=> trans-Oct-2-enoyl-CoA + NADPH + H+ (R03776, EC 1.3.1.38). Catalysed by mitochondrial enoyl-[acyl-carrier protein] reductase / trans-2-enoyl-CoA reductase: MECR.
13) Octanoyl-CoA + Acetyl-CoA => 3-Oxodecanoyl-CoA. Octanoyl-CoA + Acetyl-CoA <=> CoA + 3-Oxodecanoyl-CoA (R03778, EC 2.3.1.16). Catalysed by acetyl-CoA acyltransferase 2: ACAA2; acetyl-CoA acyltransferase: HADHB.
14) 3-Oxodecanoyl-CoA <=> (S)-Hydroxydecanoyl-CoA. (S)-Hydroxydecanoyl-CoA + NAD+ <=> 3-Oxodecanoyl-CoA + NADH + H+ (R04743, EC 1.1.1.211, 1.1.1.35). Catalysed by 3-hydroxyacyl-CoA dehydrogenase: HADH; enoyl-CoA hydratase / long-chain 3-hydroxyacyl-CoA dehydrogenase: HADHA.
15) (S)-Hydroxydecanoyl-CoA <=> trans-Dec-2-enoyl-CoA. (S)-Hydroxydecanoyl-CoA <=> trans-Dec-2-enoyl-CoA + H2O (R04744, EC 4.2.1.17). Catalysed by enoyl-CoA hydratase / long-chain 3-hydroxyacyl-CoA dehydrogenase: HADHA.
16) trans-Dec-2-enoyl-CoA => Decanoyl-CoA. Decanoyl-CoA + NADP+ <=> trans-Dec-2-enoyl-CoA + NADPH + H+ (R04753, EC 1.3.1.38). Catalysed by mitochondrial enoyl-[acyl-carrier protein] reductase / trans-2-enoyl-CoA reductase: MECR.
17) Decanoyl-CoA + Acetyl-CoA => 3-Oxododecanoyl-CoA. Decanoyl-CoA + Acetyl-CoA <=> CoA + 3-Oxododecanoyl-CoA (R04742, EC 2.3.1.16). Catalysed by acetyl-CoA acyltransferase 2: ACAA2; acetyl-CoA acyltransferase: HADHB.
18) 3-Oxododecanoyl-CoA <=> (S)-3-Hydroxydodecanoyl-CoA. (S)-3-Hydroxydodecanoyl-CoA + NAD+ <=> 3-Oxododecanoyl-CoA + NADH + H+ (R04741, EC 1.1.1.211, 1.1.1.35). Catalysed by 3-hydroxyacyl-CoA dehydrogenase: HADH; enoyl-CoA hydratase / long-chain 3-hydroxyacyl-CoA dehydrogenase: HADHA.
19) (S)-3-Hydroxydodecanoyl-CoA <=> 2-trans-Dodecenoyl-CoA. (S)-3-Hydroxydodecanoyl-CoA <=> 2-trans-Dodecenoyl-CoA + H2O (R04170, EC 4.2.1.17). Catalysed by enoyl-CoA hydratase / long-chain 3-hydroxyacyl-CoA dehydrogenase: HADHA.
20) 2-trans-Dodecenoyl-CoA => Lauroyl-CoA. Lauroyl-CoA + NADP+ <=> 2-trans-Dodecenoyl-CoA + NADPH + H+ (R03856, EC 1.3.1.38). Catalysed by mitochondrial enoyl-[acyl-carrier protein] reductase / trans-2-enoyl-CoA reductase: MECR.
21) Lauroyl-CoA + Acetyl-CoA => 3-Oxotetradecanoyl-CoA. Lauroyl-CoA + Acetyl-CoA <=> CoA + 3-Oxotetradecanoyl-CoA (R03858, EC 2.3.1.16). Catalysed by acetyl-CoA acyltransferase 2: ACAA2; acetyl-CoA acyltransferase: HADHB.
22) 3-Oxotetradecanoyl-CoA <=> (S)-3-Hydroxytetradecanoyl-CoA. (S)-3-Hydroxytetradecanoyl-CoA + NAD+ <=> 3-Oxotetradecanoyl-CoA + NADH (R04739, EC 1.1.1.211, 1.1.1.35). Catalysed by 3-hydroxyacyl-CoA dehydrogenase: HADH; enoyl-CoA hydratase / long-chain 3-hydroxyacyl-CoA dehydrogenase: HADHA.
23) (S)-3-Hydroxytetradecanoyl-CoA <=> trans-Tetradec-2-enoyl-CoA. (S)-3-Hydroxytetradecanoyl-CoA <=> trans-Tetradec-2-enoyl-CoA + H2O (R04740, EC 4.2.1.17). Catalysed by enoyl-CoA hydratase / long-chain 3-hydroxyacyl-CoA dehydrogenase: HADHA.
24) trans-Tetradec-2-enoyl-CoA => Tetradecanoyl-CoA. Tetradecanoyl-CoA + NADP+ <=> trans-Tetradec-2-enoyl-CoA + NADPH + H+ (R03989, EC 1.3.1.38). Catalysed by mitochondrial enoyl-[acyl-carrier protein] reductase / trans-2-enoyl-CoA reductase: MECR.
25) Tetradecanoyl-CoA + Acetyl-CoA => 3-Oxopalmitoyl-CoA. Tetradecanoyl-CoA + Acetyl-CoA <=> CoA + 3-Oxopalmitoyl-CoA (R03991, EC 2.3.1.16). Catalysed by acetyl-CoA acyltransferase 2: ACAA2; acetyl-CoA acyltransferase: HADHB.
26) 3-Oxopalmitoyl-CoA <=> (S)-3-Hydroxyhexadecanoyl-CoA. (S)-3-Hydroxyhexadecanoyl-CoA + NAD+ <=> 3-Oxopalmitoyl-CoA + NADH + H+ (R04737, EC 1.1.1.211, 1.1.1.35). Catalysed by 3-hydroxyacyl-CoA dehydrogenase: HADH; enoyl-CoA hydratase / long-chain 3-hydroxyacyl-CoA dehydrogenase: HADHA.
27) (S)-3-Hydroxyhexadecanoyl-CoA <=> trans-Hexadec-2-enoyl-CoA. (S)-3-Hydroxyhexadecanoyl-CoA <=> trans-Hexadec-2-enoyl-CoA + H2O (R04738, EC 4.2.1.17). Catalysed by enoyl-CoA hydratase / long-chain 3-hydroxyacyl-CoA dehydrogenase: HADHA.
28) trans-Hexadec-2-enoyl-CoA => Palmitoyl-CoA. Palmitoyl-CoA + NADP+ <=> trans-Hexadec-2-enoyl-CoA + NADPH + H+ (R01278, EC 1.3.1.38). Catalysed by mitochondrial enoyl-[acyl-carrier protein] reductase / trans-2-enoyl-CoA reductase: MECR.

[Further reactions]
Palmitoyl-CoA => Hexadecanoic acid. Palmitoyl-CoA + H2O <=> CoA + Hexadecanoic acid (R01274, EC 3.1.2.2, 3.1.2.22). Catalysed by acyl-coenzyme A thioesterase 1/2/4: 104027169, 104027816, 104028568, 104031212; palmitoyl-protein thioesterase: PPT1 (104024832); acyl-coenzyme A thioesterase 7: ACOT7 (104032839).
Malonyl-CoA + Very-long-chain acyl-CoA => Very-long-chain 3-oxoacyl-CoA. Very-long-chain acyl-CoA + Malonyl-CoA <=> Very-long-chain 3-oxoacyl-CoA + CO2 + CoA (R10825, EC 2.3.1.199). Catalysed by elongation of very long chain fatty acids protein 6: ELOVL6 (104026441); elongation of very long chain fatty acids protein 2: ELOVL2 (104038335); elongation of very long chain fatty acids protein 5: ELOVL5 (104029075); elongation of very long chain fatty acids protein 1: ELOVL1 (104037392); elongation of very long chain fatty acids protein 4: 104025277, ELOVL4 (104031749); elongation of very long chain fatty acids protein 7: ELOVL7 (104025190).
Very-long-chain 3-oxoacyl-CoA => Very-long-chain (3R)-3-hydroxyacyl-CoA. Very-long-chain (3R)-3-hydroxyacyl-CoA + NADP+ <=> Very-long-chain 3-oxoacyl-CoA + NADPH + H+ (R10826, EC 1.1.1.330). Catalysed by 17beta-estradiol 17-dehydrogenase / very-long-chain 3-oxoacyl-CoA reductase: HSD17B12 (104030016).
Very-long-chain (3R)-3-hydroxyacyl-CoA => Very-long-chain trans-2,3-dehydroacyl-CoA. Very-long-chain (3R)-3-hydroxyacyl-CoA <=> Very-long-chain trans-2,3-dehydroacyl-CoA + H2O (R10827, EC 4.2.1.134). Catalysed by very-long-chain (3R)-3-hydroxyacyl-CoA dehydratase: HACD2 (104037155), HACD4 (104037961), HACD1 (104038250), HACD3 (104038808).
Very-long-chain trans-2,3-dehydroacyl-CoA => Long-chain acyl-CoA. Very-long-chain acyl-CoA + NADP+ <=> Very-long-chain trans-2,3-dehydroacyl-CoA + NADPH + H+ (R10828, EC 1.3.1.93). Catalysed by very-long-chain enoyl-CoA reductase: TECR (104025245).
Long-chain acyl-CoA => Long-chain fatty acid. Long-chain acyl-CoA + H2O <=> Long-chain fatty acid + CoA (R09450, EC 3.1.2.2). Catalysed by acyl-coenzyme A thioesterase 1/2/4: 104027169, 104027816, 104028568, 104031212; acyl-coenzyme A thioesterase 7: ACOT7; acyl-coenzyme A thioesterase MBLAC2: MBLAC2 (104030297).

[Modules complete in this genome]
Fatty acid elongation in endoplasmic reticulum (M00415)
Fatty acid elongation in mitochondria (M00085)
